Tetrahydrofolate interconversion in Pantoea conspicua

Class: One-carbon metabolism. Proteins placed by automatic annotation (unreviewed entries).

Member: methylenetetrahydrofolate reductase (NADH) (EC 1.5.1.54); methylenetetrahydrofolate reductase [NAD(P)H] (EC 1.5.1.20). Genes: HA41_05490 (A0A1X1BZF5)
  (6S)-5-methyl-5,6,7,8-tetrahydrofolate + NAD(+) = (6R)-5,10-methylene-5,6,7,8-tetrahydrofolate + NADH + H(+) [RHEA:19821]
Member: methylenetetrahydrofolate dehydrogenase (NADP(+)) (EC 1.5.1.5); methenyltetrahydrofolate cyclohydrolase (EC 3.5.4.9). Genes: folD (HA41_14445, A0A1X1BTR4)
  (6R)-5,10-methylene-5,6,7,8-tetrahydrofolate + NADP(+) = (6R)-5,10-methenyltetrahydrofolate + NADPH [RHEA:22812]
  (6R)-5,10-methenyltetrahydrofolate + H2O = (6R)-10-formyltetrahydrofolate + H(+) [RHEA:23700]
